Organism: Haloflavibacter putidus. Proteins placed by automatic annotation (unreviewed entries).

Other members. Genes: lspA (FKR84_09925, A0A507ZHG5)

Pathway: lipoprotein biosynthesis (signal peptide cleavage) (protein modification) in Haloflavibacter putidus.
